A KEGG organism pathway
Organism: Sulfitobacter rhodophyticola (Prokaryotes > Bacteria > Alphaproteobacteria > Sulfitobacter)
The steps and any description are KEGG's general ones. This genome's genes are matched to them by orthology.
Only part of this genome's gene assignments is listed here.

[Reaction sequence 1]
(1) L-Proline => (S)-1-Pyrroline-5-carboxylate. L-Proline + Quinone <=> (S)-1-Pyrroline-5-carboxylate + Hydroquinone (R01253, EC 1.5.5.2). Catalysed by RHH-type transcriptional regulator, proline utilization regulon repressor / proline dehydrogenase / delta 1-pyrroline-5-carboxylate dehydrogenase: putA (AB4X18_09320).
(2) (S)-1-Pyrroline-5-carboxylate <=> L-Glutamate 5-semialdehyde. L-Glutamate 5-semialdehyde <=> (S)-1-Pyrroline-5-carboxylate + H2O (R03314). Non-enzymatic.
(3) L-Glutamate 5-semialdehyde => L-Glutamate. L-Glutamate 5-semialdehyde + NADP+ + H2O <=> L-Glutamate + NADPH + H+ (R13148, EC 1.2.1.88). Catalysed by RHH-type transcriptional regulator, proline utilization regulon repressor / proline dehydrogenase / delta 1-pyrroline-5-carboxylate dehydrogenase: putA.

[Further reactions]
L-Glutamate 5-semialdehyde => L-Glutamate. L-Glutamate 5-semialdehyde + NAD+ + H2O <=> L-Glutamate + NADH + H+ (R00245, EC 1.2.1.88). Catalysed by RHH-type transcriptional regulator, proline utilization regulon repressor / proline dehydrogenase / delta 1-pyrroline-5-carboxylate dehydrogenase: putA.
(S)-1-Pyrroline-5-carboxylate => L-Glutamate. (S)-1-Pyrroline-5-carboxylate + NAD+ + 2 H2O <=> L-Glutamate + NADH + H+ (R00707, EC 1.2.1.88). Catalysed by RHH-type transcriptional regulator, proline utilization regulon repressor / proline dehydrogenase / delta 1-pyrroline-5-carboxylate dehydrogenase: putA.
L-4-Hydroxyglutamate semialdehyde => L-erythro-4-Hydroxyglutamate. L-erythro-4-Hydroxyglutamate + NADH + H+ <=> L-4-Hydroxyglutamate semialdehyde + NAD+ + H2O (R05051, EC 1.2.1.88). Catalysed by RHH-type transcriptional regulator, proline utilization regulon repressor / proline dehydrogenase / delta 1-pyrroline-5-carboxylate dehydrogenase: putA.
L-1-Pyrroline-3-hydroxy-5-carboxylate => L-erythro-4-Hydroxyglutamate. L-1-Pyrroline-3-hydroxy-5-carboxylate + NAD+ + 2 H2O <=> L-erythro-4-Hydroxyglutamate + NADH + H+ (R04444, EC 1.2.1.88). Catalysed by RHH-type transcriptional regulator, proline utilization regulon repressor / proline dehydrogenase / delta 1-pyrroline-5-carboxylate dehydrogenase: putA.
L-1-Pyrroline-3-hydroxy-5-carboxylate => L-erythro-4-Hydroxyglutamate. L-1-Pyrroline-3-hydroxy-5-carboxylate + NADP+ + 2 H2O <=> L-erythro-4-Hydroxyglutamate + NADPH + H+ (R04445, EC 1.2.1.88). Catalysed by RHH-type transcriptional regulator, proline utilization regulon repressor / proline dehydrogenase / delta 1-pyrroline-5-carboxylate dehydrogenase: putA.

The pathway described above: Arginine and proline metabolism - Sulfitobacter rhodophyticola
KEGG pathway srhd00330
Class: Metabolism > Amino acid metabolism

[Modules complete in this genome]
Proline degradation, proline => glutamate (M00970)
